A KEGG organism pathway
Organism: Labilibaculum antarcticum (Prokaryotes > Bacteria > Bacteroidota > Labilibaculum)
Genes are placed on KEGG's reference pathway by orthology. The organism may not use every step.

[Interactions and regulation (reference wiring, genes placed by orthology)]
- ALGA_0811 [MMAB] activates Cob(II)alamin by binding.
- Cobamide coenzyme activates ALGA_1414 [MUT]/ALGA_1416 [MUT].
- Cobamide coenzyme binds ALGA_2384 [MMAA].
- ALGA_2384 [MMAA] binds ALGA_1414 [MUT]/ALGA_1416 [MUT].

[Genes]
- ALGA_2313: methionine synthase [K00548; EC 2.1.1.13]
- ALGA_0811: cob(I)yrinic acid a,c-diamide adenosyltransferase [K00798; EC 2.5.1.17]
- ALGA_1414: methylmalonyl-CoA mutase [K01847; EC 5.4.99.2]
- ALGA_1416: methylmalonyl-CoA mutase [K01847; EC 5.4.99.2]
- ALGA_2384: GTPase [K07588; EC 3.6.5.-]

Name of this pathway: Cobalamin transport and metabolism - Labilibaculum antarcticum
KEGG pathway mbas04980
Class: Organismal Systems > Digestive system
